Cellular respiration > tricarboxylic acid cycle > succinate dehydrogenase complex > components > iron-sulphur component SDH2
Aegilops tauschii, MapMan bin assignment (PLAZA 5.0)

Identifier: 2.3.6.1.2
Parent bin: Cellular respiration > tricarboxylic acid cycle > succinate dehydrogenase complex > components

Genes assigned to this bin (2):
- AET7Gv20782300
- AET5Gv20479500
